Organism: Usitatibacter palustris Swamp67, genome GCF_013003985.1 (Betaproteobacteria); 7 of 8 orthologous groups of one pathway present.

- UbiE, Ubiquinone/menaquinone biosynthesis C-methylase UbiE/MenG (COG2226): DSM104440_RS01880 (WP_171160273.1, 271 aa), DSM104440_RS03405 (WP_171160605.1, 222 aa), DSM104440_RS03450 (WP_171160613.1, 289 aa), DSM104440_RS04025 (WP_171160786.1, 210 aa), DSM104440_RS04750 (WP_171160919.1, 239 aa), DSM104440_RS07125 (WP_171161337.1, 210 aa), DSM104440_RS12415 (WP_171163080.1, 248 aa), DSM104440_RS14335 (WP_171163790.1, 309 aa), DSM104440_RS15045 (WP_171164031.1, 270 aa), DSM104440_RS16750 (WP_171164640.1, 276 aa), DSM104440_RS16785 (WP_171164654.1, 251 aa), DSM104440_RS16790 (WP_171164656.1, 314 aa), DSM104440_RS16875 (WP_171164690.1, 217 aa), DSM104440_RS18385 (WP_171165263.1, 243 aa), DSM104440_RS18435 (WP_171165277.1, 198 aa)
- CypX, Cytochrome P450 (COG2124; EC 1.14.14.46): DSM104440_RS07375 (WP_171161372.1, 424 aa), DSM104440_RS13650 (WP_171163540.1, 446 aa)
- BioF, 7-keto-8-aminopelargonate synthetase (COG0156; EC 2.3.1.47): DSM104440_RS03460 (WP_171160615.1, 376 aa), DSM104440_RS11300 (WP_171162663.1, 398 aa)
- BioA, Adenosylmethionine-8-amino-7-oxononanoate aminotransferase (COG0161; EC 2.6.1.62): DSM104440_RS02890 (WP_171160511.1, 445 aa), DSM104440_RS08440 (WP_212758269.1, 446 aa), DSM104440_RS18050 (WP_171165128.1, 424 aa)
- BioD, Dethiobiotin synthetase (COG0132; EC 6.3.3.3): DSM104440_RS03445 (WP_171160612.1, 223 aa)
- BioB, Biotin synthase (COG0502; EC 2.8.1.6): DSM104440_RS03465 (WP_246212140.1, 306 aa)
- BirA2, Biotin-protein ligase (COG0340; EC 6.3.4.15): DSM104440_RS03150 (WP_171160561.1, 337 aa)
Not found in this genome: BioW (COG1424)

Pathway or system: Biotin biosynthesis.
